# RNA biosynthesis > RNA polymerase II-dependent transcription > transcription elongation > SPT6-IWS1 transcription elongation complex > component SPT6

Organism: Miscanthus sinensis
Source: MapMan bin assignment (PLAZA 5.0)

Genes assigned to this bin (5):
Misin16G185700, Misin17G185800, Misin18G239100, Misin19G252400, Misin19G252500

Identifier: 15.3.5.4.1
Parent bin: RNA biosynthesis > RNA polymerase II-dependent transcription > transcription elongation > SPT6-IWS1 transcription elongation complex
